Serine biosynthesis in Methanomethylovorans hollandica DSM 15978

Genome GCF_000328665.1 (Euryarchaeota); 3 of 4 orthologous groups present.

- SerA, Phosphoglycerate dehydrogenase (COG0111; EC 1.1.1.95): METHO_RS07850 (WP_048831110.1, 523 aa)
- SerB, Phosphoserine phosphatase (COG0560; EC 3.1.3.3): METHO_RS01200 (WP_281162794.1, 233 aa)
- GlyA, Glycine/serine hydroxymethyltransferase (COG0112; EC 2.1.2.1): METHO_RS11145 (WP_015325643.1, 411 aa)
Not found in this genome: SerC (COG1932)
